# Acarbose and validamycin biosynthesis - Sphingomonas glaciei
KEGG pathway sglc00525
Organism: Sphingomonas glaciei (Prokaryotes > Bacteria > Alphaproteobacteria > Sphingomonas)
The steps and any description are KEGG's general ones. This genome's genes are matched to them by orthology.
Class: Metabolism > Biosynthesis of other secondary metabolites

## Reactions
  D-Glucose 1-phosphate => dTDP-glucose. dTTP + D-Glucose 1-phosphate <=> Diphosphate + dTDP-glucose (R02328, EC 2.7.7.24). Catalysed by glucose-1-phosphate thymidylyltransferase: rfbA (M1K48_00160).
  dTDP-glucose => dTDP-4-oxo-6-deoxy-D-glucose. dTDP-glucose <=> dTDP-4-oxo-6-deoxy-D-glucose + H2O (R06513, EC 4.2.1.46). Catalysed by dTDP-glucose 4,6-dehydratase: rfbB (M1K48_00150).

## Compounds on the reference map, across all species
D-Glucose 1-phosphate; dTDP-glucose; dTDP-4-amino-4,6-dideoxy-D-glucose; Acarbose; dTDP-4-oxo-6-deoxy-D-glucose; Validamycin A; 2-epi-5-epi-Valiolone; 2-epi-5-epi-Valiolone 7-phosphate; 5-epi-Valiolone 7-phosphate; 5-epi-Valiolone; 2-Keto-5-epi-valiolone; Valienone; Valienone 7-phosphate; Salbostatin; Cetoniacytone A; Validoxylamine A; alpha-D-Sedoheptulopyranose 7-phosphate; Acarbose 7IV-phosphate; 5-epi-Valiolol 7-phosphate; 1-epi-Valienol 7-phosphate; 1,7-Diphospho-1-epi-valienol; NDP-1-epi-valienol 7-phosphate; dTDP-acarviose-7-phosphate; 1-epi-Valienol 1-phosphate; NDP-1-epi-valienol; Salbostatin 6'-phosphate; Validamine 7-phosphate; Validone 7-phosphate; Validoxylamine A 7'-phosphate; 2-Amino-5-epi-valiolone; 2-Aminovalienone; Cetoniacytone B; Validamycin B; Valienol 1-phosphate; GDP-valienol; Valienol 7-phosphate

## Related pathways
  Pentose phosphate pathway; Amino sugar and nucleotide sugar metabolism
